# External stimuli response > temperature > heat response > monogalactosyldiacylglycerol lipase (HIL1)

Organism: Lotus japonicus
Source: MapMan bin assignment (MapMan store resource 543)

Genes assigned to this bin (1):
- lotjagi6g1v0010500

Identifier: 26.4.2.2
Parent bin: External stimuli response > temperature > heat response
